Target: LOC102549828
Organism: Rattus norvegicus (translated from human by orthology)
Evidence: text mining, prediction, high-throughput screens or automatic expansion of pathway diagrams; not curated as such by hand
Identifier: M0R9P6

Text-mined or predicted regulation:
- Transcription factors without a cited paper, each regulates transcription of LOC102549828: A0A8I5ZMQ8 [PAZAR, DoRothEA confidence D]; Ep300 [ENCODE-distal]